Carbohydrate metabolism > nucleotide sugar biosynthesis > UDP-N-acetylglucosamine biosynthesis > salvage biosynthesis > N-acetylglucosamine kinase
Setaria italica, MapMan bin assignment (PLAZA 5.0)

Identifier: 3.13.9.2.1
Parent bin: Carbohydrate metabolism > nucleotide sugar biosynthesis > UDP-N-acetylglucosamine biosynthesis > salvage biosynthesis

Genes assigned to this bin (2):
- Seita.2G030600
- Seita.6G075400
